Inositol phosphate metabolism - Macrococcus equipercicus
KEGG pathway mequ00562
Organism: Macrococcus equipercicus (Prokaryotes > Bacteria > Bacilli > Macrococcus)
Derived from the reference map by orthology, which does not show that the pathway is active here.
Only part of this genome's gene assignments is listed here.
Class: Metabolism > Carbohydrate metabolism

Reactions:
  1D-myo-Inositol 3-phosphate => myo-Inositol. 1D-myo-Inositol 3-phosphate + H2O <=> myo-Inositol + Orthophosphate (R01187, EC 3.1.3.25). Catalysed by myo-inositol-1(or 4)-monophosphatase: KFV11_04050.
  Inositol 1-phosphate => myo-Inositol. Inositol 1-phosphate + H2O <=> myo-Inositol + Orthophosphate (R01185, EC 3.1.3.25). Catalysed by myo-inositol-1(or 4)-monophosphatase: KFV11_04050.
  Glycerone phosphate => D-Glyceraldehyde 3-phosphate. D-Glyceraldehyde 3-phosphate <=> Glycerone phosphate (R01015, EC 5.3.1.1). Catalysed by triosephosphate isomerase (TIM): tpiA (KFV11_03090).
  myo-Inositol 4-phosphate => myo-Inositol. myo-Inositol 4-phosphate + H2O <=> myo-Inositol + Orthophosphate (R01186, EC 3.1.3.25). Catalysed by myo-inositol-1(or 4)-monophosphatase: KFV11_04050.
